A KEGG organism pathway
Organism: Actinacidiphila reveromycinica (Prokaryotes > Bacteria > Actinomycetota > Actinacidiphila)
Derived from the reference map by orthology, which does not show that the pathway is active here.

Interactions and regulation (reference wiring, genes placed by orthology)
  RVR_663 [penP] inhibits beta-Lactam antibiotics.
  beta-Lactam antibiotics inhibits RVR_3145 [mrdA] and RVR_2228 [ftsI].
  beta-Lactam antibiotics indirectly activates RVR_6663 [oppA] group (RVR_6663 [oppA], RVR_6670 [oppA], RVR_6664 [oppB], RVR_6671 [oppB], RVR_6666 [oppC], RVR_6672 [oppC], RVR_10201 [oppD], RVR_6667 [oppD], RVR_6673 [oppD], RVR_6668 [oppF], RVR_6674 [oppF], RVR_8905 [oppF]).
  beta-Lactam antibiotics activates RVR_9206 [blaR1].
  RVR_6663 [oppA] group indirectly activates RVR_6854 [nagZ].

Genes
  RVR_6854: putative sugar hydrolase [K01207; EC 3.2.1.52]
  RVR_9206: putative integral membrane protein [K02172]
  RVR_2228: cell division protein FtsI (penicillin-binding protein 3) [K03587; EC 3.4.16.4]
  RVR_3145: penicillin-binding protein 2 [K05515; EC 3.4.16.4]
  RVR_6668: putative peptide ABC transporter ATP-binding protein [K10823]
  RVR_6674: putative peptide ABC transporter ATP-binding protein [K10823]
  RVR_8905: putative peptide ABC transporter ATP-binding protein [K10823]
  RVR_6663: putative peptide transport system secreted peptide-binding protein [K15580]
  RVR_6670: putative peptide transport system secreted peptide-binding protein [K15580]
  RVR_6664: putative peptide ABC transporter permease [K15581]
  RVR_6671: putative peptide ABC transporter permease [K15581]
  RVR_6666: putative peptide ABC transporter permease [K15582]
  RVR_6672: putative peptide ABC transporter permease [K15582]
  RVR_10201: putative ABC transporter ATP-binding protein [K15583]
  RVR_6667: putative peptide ABC transporter ATP-binding protein [K15583]
  RVR_6673: putative peptide ABC transporter ATP-binding protein [K15583]
  RVR_663: beta-lactamase class A [K17836; EC 3.5.2.6]

Name of this pathway: beta-Lactam resistance - Actinacidiphila reveromycinica
KEGG pathway arev01501
Class: Human Diseases > Drug resistance: antimicrobial
